DTDP-L-rhamnose biosynthesis in Shewanella algae

Class: Carbohydrate biosynthesis. Proteins placed by automatic annotation (unreviewed entries).

Member: dTDP-4-dehydrorhamnose 3,5-epimerase (EC 5.1.3.13). Genes: rmlC (NCTC10738_04579, A0A380CZE9)
  dTDP-4-dehydro-6-deoxy-alpha-D-glucose = dTDP-4-dehydro-beta-L-rhamnose [RHEA:16969]
Member: dTDP-4-dehydrorhamnose reductase (EC 1.1.1.133). Genes: rmlD (NCTC10738_03184, A0A380BFY3)
  dTDP-beta-L-rhamnose + NADP(+) = dTDP-4-dehydro-beta-L-rhamnose + NADPH + H(+) [RHEA:21796]
